AA32G00958 targets
Aethionema arabicum, PlantRegMap

Method: promoter motif matches that lie in conserved elements or pass the FunTFBS conservation filter

Targets with a functional binding site (FunTFBS) (28):
AA10G00197, AA116G00009, AA11G00025, AA125G00013, AA18G00087, AA18G00088, AA18G00106, AA18G00107, AA26G00583, AA32G00467, AA32G00477, AA32G01108, AA33G00147, AA39G00256, AA39G00816, AA40G00227, AA40G00533, AA46G00070, AA53G00728, AA53G00729, AA61G00596, AA65G00113, AA6G00221, AA6G00250, AA76G00013,
AA87G00276, AA93G00041, AA93G00042

Targets with a motif in a conserved element (185):
AA539G00002, AA102G00334, AA7G00114, AA6G00019, AA14G00068, AA32G00340, AA21G00072, AA87G00097, AA21G00481, AA31G00548, AA198G00015, AA25G00067, AA26G00006, AA30G00282, AA52G00003, AA12G00151, AA23G00077, AA56G00032, AA31G00423, AA60G00079, AA310G00004, AA4G00168, AA18G00084, AA27G00143, AA10G00309,
AA61G00044, AA57G00004, AA31G00617, AA4G00036, AA32G00850, AA27G00146, AA75G00009, AA26G00700, AA7G00150, AA97G00026, AA27G00206, AA27G00147, AA102G00030, AA33G00236, AA13G00003, AA21G00236, AA32G00339, AA11G00053, AA1098G00002, AA12G00110, AA19G00316, AA11G00090, AA27G00140, AA27G00144, AA16G00042,
AA16G00026, AA44G00670, AA53G00853, AA32G00456, AA31G00378, AA27G00141, AA53G01334, AA54G00416, AA33G00227, AA87G00022, AA19G00172, AA39G00385, AA40G00272, AA26G00597, AA25G00068, AA683G00001, AA30G00149, AA53G00457, AA12G00197, AA134G00014, AA27G00145, AA65G00333, AA39G00408, AA103G00017, AA15G00025,
AA20G00039, AA12G00223, AA32G00448, AA61G00278, AA44G00652, AA36G00009, AA10G00049, AA5G00246, AA53G00422, AA31G00831, AA15G00093, AA60G00211, AA39G00384, AA8G00296, AA32G00832, AA93G00231, AA46G00173, AA55G00026, AA39G00318, AA4G00328, AA129G00014, AA98G00003, AA57G00021, AA26G00771, AA21G00380,
AA30G00224, AA131G00042, AA14G00044, AA27G00006, AA366G00002, AA6G00295, AA27G00219, AA29G00188, AA26G00689, AA10G00264, AA21G00387, AA61G00599, AA17G00044, AA20G00034, AA53G00487, AA57G00393, AA211G00003, AA32G00182, AA44G00700, AA8G00193, AA1036G00003, AA25G00095, AA32G00476, AA341G00006, AA29G00311,
AA412G00001, AA26G00026, AA57G00437, AA26G00649, AA57G00006, AA53G01297, AA54G00214, AA19G00480, AA232G00001, AA33G00273, AA32G01120, AA40G00144, AA26G00587, AA9G00129, AA19G00465, AA32G00601, AA65G00249, AA39G00421, AA649G00002, AA57G00040, AA212G00001, AA30G00317, AA46G00175, AA53G00847, AA26G00234,
AA32G00131, AA26G00399, AA8G00243, AA54G00229, AA31G00597, AA26G00302, AA69G00047, AA2G00054, AA54G00402, AA10G00229, AA14G00100, AA6G00012, AA341G00007, AA70G00013, AA55G00003, AA10G00336, AA105G00027, AA29G00222, AA32G00176, AA27G00142, AA53G00222, AA308G00001, AA53G01298, AA16G00044, AA15G00284,
AA8G00312, AA3G00194, AA53G00428, AA10G00066, AA44G00611, AA32G00483, AA43G00115, AA75G00031, AA40G00009, AA96G00131
